Glycogen biosynthesis in Melittangium boletus DSM 14713

Class: Glycan biosynthesis. Proteins placed by automatic annotation (unreviewed entries).

Member: glucose-1-phosphate adenylyltransferase (EC 2.7.7.27). Genes: glgC (MEBOL_003159, A0A250ICX4), glgC (MEBOL_005077, A0A250IIG5)
  alpha-D-glucose 1-phosphate + ATP + H(+) = ADP-alpha-D-glucose + diphosphate [RHEA:12120]
Member: starch synthase (EC 2.4.1.21). Genes: glgA (MEBOL_004783, A0A250IJG5)
  [(1->4)-alpha-D-glucosyl](n) + ADP-alpha-D-glucose = [(1->4)-alpha-D-glucosyl](n+1) + ADP + H(+) [RHEA:18189]
Other members. Genes: glgB (MEBOL_007017, A0A250IP49)
